A KEGG organism pathway
Organism: Halomonas kashgarensis (Prokaryotes > Bacteria > other Gammaproteobacteria > Halomonas)
Derived from the reference map by orthology, which does not show that the pathway is active here.
Only part of this genome's gene assignments is listed here.

[Reactions]
* UDP-N-acetyl-alpha-D-glucosamine => UDP-N-acetyl-3-(1-carboxyvinyl)-D-glucosamine. Phosphoenolpyruvate + UDP-N-acetyl-alpha-D-glucosamine <=> UDP-N-acetyl-3-(1-carboxyvinyl)-D-glucosamine + Orthophosphate (R00660, EC 2.5.1.7). Catalysed by UDP-N-acetylglucosamine 1-carboxyvinyltransferase: murA (R5M92_06915).
* UDPMurNAc(oyl-L-Ala-D-gamma-Glu-L-Lys-D-Ala-D-Ala) + di-trans,poly-cis-Undecaprenyl phosphate => MurAc(oyl-L-Ala-D-gamma-Glu-L-Lys-D-Ala-D-Ala)-diphospho-undecaprenol. UDPMurNAc(oyl-L-Ala-D-gamma-Glu-L-Lys-D-Ala-D-Ala) + di-trans,poly-cis-Undecaprenyl phosphate <=> UMP + MurAc(oyl-L-Ala-D-gamma-Glu-L-Lys-D-Ala-D-Ala)-diphospho-undecaprenol (R05629, EC 2.7.8.13). Catalysed by phospho-N-acetylmuramoyl-pentapeptide-transferase: mraY (R5M92_06790).
* UDP-N-acetylmuramoyl-L-alanyl-D-glutamyl-6-carboxy-L-lysyl-D-alanyl-D-alanine + di-trans,poly-cis-Undecaprenyl phosphate => Undecaprenyl-diphospho-N-acetylmuramoyl-L-alanyl-D-glutamyl-meso-2,6-diaminopimeloyl-D-alanyl-D-alanine. UDP-N-acetylmuramoyl-L-alanyl-D-glutamyl-6-carboxy-L-lysyl-D-alanyl-D-alanine + di-trans,poly-cis-Undecaprenyl phosphate <=> UMP + Undecaprenyl-diphospho-N-acetylmuramoyl-L-alanyl-D-glutamyl-meso-2,6-diaminopimeloyl-D-alanyl-D-alanine (R05630, EC 2.7.8.13). Catalysed by phospho-N-acetylmuramoyl-pentapeptide-transferase: mraY.
* trans,trans-Farnesyl diphosphate => di-trans,poly-cis-Undecaprenyl diphosphate. trans,trans-Farnesyl diphosphate + 8 Isopentenyl diphosphate <=> di-trans,poly-cis-Undecaprenyl diphosphate + 8 Diphosphate (R06447, EC 2.5.1.31). Catalysed by undecaprenyl diphosphate synthase: uppS (R5M92_10010).

[Other genes on the map]
* ftsW (R5M92_06780): peptidoglycan glycosyltransferase [K03588; EC 2.4.99.28]
* mtgA (R5M92_11545): peptidoglycan glycosyltransferase [K03814; EC 2.4.99.28]
* mrdA (R5M92_06010): penicillin-binding protein 2 [K05515; EC 3.4.16.4]
* rodA (R5M92_06005): peptidoglycan glycosyltransferase [K05837; EC 2.4.99.28]

Name of this pathway: Peptidoglycan biosynthesis - Halomonas kashgarensis
KEGG pathway hka00550
Class: Metabolism > Glycan biosynthesis and metabolism
